Polyamine metabolism > polyamine conjugation > spermidine hydroxycinnamoyl transferase
Davidia involucrata, MapMan bin assignment (PLAZA 5.0)

Identifier: 8.4.2
Parent bin: Polyamine metabolism > polyamine conjugation

Genes assigned to this bin (3):
- Dinv02606
- Dinv41352
- Dinv41351
